Gluconeogenesis in Pleurotus ostreatus

Class: Carbohydrate biosynthesis. Proteins placed by automatic annotation (unreviewed entries).

Member: triose-phosphate isomerase (EC 5.3.1.1). Genes: TPI1 (PC9H_001875, A0A8H7DNP4)
  D-glyceraldehyde 3-phosphate = dihydroxyacetone phosphate [RHEA:18585]
Member: phosphoenolpyruvate carboxykinase (ATP) (EC 4.1.1.49). Genes: PCK1_2 (PC9H_007694, A0A8H6ZRM0), PCK1_1 (PC9H_007693, A0A8H6ZTY0)
  oxaloacetate + ATP = phosphoenolpyruvate + ADP + CO2 [RHEA:18617]
